Organism: Canis lupus dingo. Proteins placed by automatic annotation (unreviewed entries).

Sub-pathway: protein N(6)-(lipoyl)lysine from lipoate
Step 2 of 2: lipoyl amidotransferase (EC 2.3.1.200). Genes: LIPT1 (A0A8C0LHR1)
  N(6)-[(R)-lipoyl]-L-lysyl-[glycine-cleavage complex H protein] + L-lysyl-[lipoyl-carrier protein] = L-lysyl-[glycine-cleavage complex H protein] + N(6)-[(R)-lipoyl]-L-lysyl-[lipoyl-carrier protein] [RHEA:16413]
  (R)-lipoyl-5'-AMP + L-lysyl-[lipoyl-carrier protein] = N(6)-[(R)-lipoyl]-L-lysyl-[lipoyl-carrier protein] + AMP + 2 H(+) [RHEA:20473]

Pathway: protein lipoylation via exogenous pathway (protein modification) in Canis lupus dingo.
